Monobactam biosynthesis - Luteimonas granuli
KEGG pathway lug00261
Organism: Luteimonas granuli (Prokaryotes > Bacteria > other Gammaproteobacteria > Luteimonas)
Derived from the reference map by orthology, which does not show that the pathway is active here.
Only part of this genome's gene assignments is listed here.
Class: Metabolism > Biosynthesis of other secondary metabolites

## Reactions
* Sulfate => Adenylyl sulfate. ATP + Sulfate <=> Diphosphate + Adenylyl sulfate (R00529, EC 2.7.7.4). Catalysed by bifunctional enzyme CysN/CysC: cysC (FPZ22_04235); sulfate adenylyltransferase subunit 2: cysD (FPZ22_04240).
